Devosia rhodophyticola G2-5

Carbohydrate-active enzymes of this genome, by CAZy family (locus or protein name [GenBank protein]).
Taxonomy ID: 3026423
Lineage: cellular organisms; Bacteria; Pseudomonadati; Pseudomonadota; Alphaproteobacteria; Hyphomicrobiales; Devosiaceae; Devosia
Glycoside Hydrolases (GH) in 43 proteins; GlycosylTransferases (GT) in 26 proteins; Carbohydrate Esterases (CE) in 6 proteins; Carbohydrate-Binding Modules (CBM) in 5 proteins

GH2 (2): PSQ90_15460 [WDR05643.1]; PSQ90_02585 [WDR06373.1]
GH3 (2): PSQ90_14015 [WDR05386.1]; PSQ90_00950 (fragment) [WDR06062.1]
GH4 (3): PSQ90_11800 [WDR04977.1]; PSQ90_11810 [WDR04979.1]; PSQ90_05085 [WDR06825.1]
GH13 (4): PSQ90_16915 [WDR05888.1]; PSQ90_16920 (TreY) [WDR05889.1]; PSQ90_04100 [WDR06653.1]; PSQ90_04050 [WDR06644.1]
GH15 (1): PSQ90_03140 [WDR06479.1]
GH20 (1): PSQ90_16775 [WDR05865.1]
GH23 (3): PSQ90_14690 (fragment) [WDR05509.1]; PSQ90_11460 [WDR04918.1]; PSQ90_01230 [WDR06111.1]
GH25 (1): PSQ90_07935 [WDR07336.1]
GH29 (1): PSQ90_10595 [WDR04763.1]
GH33 (2): PSQ90_06920 [WDR07155.1]; PSQ90_01655 [WDR06191.1]
GH36 (1): PSQ90_14875 [WDR05540.1]
GH38 (2): PSQ90_05360 (fragment) [WDR06879.1]; PSQ90_05705 [WDR06940.1]
GH42 (1): PSQ90_01420 [WDR06146.1]
GH43+CBM91 (1): PSQ90_07895 [WDR07328.1]
GH51 (1): PSQ90_05930 [WDR06975.1]
GH63 (1): PSQ90_01435 [WDR06149.1]
GH78 (1): PSQ90_00945 [WDR07610.1]
GH96 (2): PSQ90_10805 (fragment) [WDR04802.1]; PSQ90_10800 (fragment) [WDR04801.1]
GH103 (2): PSQ90_11075 [WDR04849.1]; PSQ90_09370 [WDR04544.1]
GH108 (1): PSQ90_02675 [WDR06391.1]
GH116 (2): PSQ90_13410 (fragment) [WDR05278.1]; PSQ90_13415 (fragment) [WDR05279.1]
GH117 (3): PSQ90_10780 [WDR04799.1]; PSQ90_10775 [WDR04798.1]; PSQ90_10785 [WDR04800.1]
GH151 (1): PSQ90_02865 [WDR06427.1]
GH172 (1): PSQ90_10580 [WDR04760.1]
GHnc (1): PSQ90_01645 [WDR06189.1]
GT1 (1): PSQ90_00835 [WDR06042.1]
GT2 (7): PSQ90_16580 [WDR05834.1]; PSQ90_06090 [WDR07006.1]; PSQ90_01835 [WDR06227.1]; PSQ90_01810 [WDR06222.1]; PSQ90_03940 [WDR06623.1]; PSQ90_06785 [WDR07133.1]; PSQ90_01830 [WDR06226.1]
GT4 (6): PSQ90_07635 (fragment) [WDR07281.1]; PSQ90_07645 [WDR07283.1]; PSQ90_04360 (fragment) [WDR06697.1]; PSQ90_00920 [WDR06058.1]; PSQ90_04350 [WDR06695.1]; PSQ90_01825 [WDR06225.1]
GT8 (1): PSQ90_06735 [WDR07125.1]
GT19 (1): PSQ90_16965 [WDR05896.1]
GT26 (1): PSQ90_01840 [WDR06228.1]
GT28 (1): PSQ90_13695 (MurG) [WDR05329.1]
GT32 (1): PSQ90_06740 [WDR07126.1]
GT35 (1): PSQ90_13470 [WDR05289.1]
GT51 (5): PSQ90_09695 [WDR04603.1]; PSQ90_15605 [WDR05664.1]; PSQ90_07165 [WDR07197.1]; PSQ90_02790 [WDR06413.1]; PSQ90_00555 (PbpC) [WDR05992.1]
GT119 (1): PSQ90_13690 [WDR05328.1]
CE4 (1): PSQ90_12110 (PuuE) [WDR05032.1]
CE7 (1): PSQ90_01690 [WDR06198.1]
CE9 (3): PSQ90_16745 (NagA) [WDR05860.1]; PSQ90_07420 (fragment) [WDR07245.1]; PSQ90_01670 [WDR06194.1]
CE11 (1): PSQ90_13730 (LpxC) [WDR05335.1]
CBM48+GH13 (2): PSQ90_13495 (GlgX) [WDR05293.1]; PSQ90_13475 (GlgB) [WDR05290.1]
CBM50 (2): PSQ90_16185 [WDR05761.1]; PSQ90_02400 [WDR06337.1]